Organism: Pedobacter heparinus DSM 2366. Proteins placed by automatic annotation (unreviewed entries).

Sub-pathway: CMP-3-deoxy-D-manno-octulosonate from 3-deoxy-D-manno-octulosonate and CTP
Step 1 of 1: 3-deoxy-manno-octulosonate cytidylyltransferase (EC 2.7.7.38). Genes: kdsB (Phep_2582, C6Y074)
  3-deoxy-alpha-D-manno-oct-2-ulosonate + CTP = CMP-3-deoxy-beta-D-manno-octulosonate + diphosphate [RHEA:23448]

Pathway: CMP-3-deoxy-D-manno-octulosonate biosynthesis (nucleotide-sugar biosynthesis) in Pedobacter heparinus DSM 2366.
